Organism: Hymenobacter arizonensis. Proteins placed by automatic annotation (unreviewed entries).

Sub-pathway: thiamine phosphate from 4-amino-2-methyl-5-diphosphomethylpyrimidine and 4-methyl-5-(2-phosphoethyl)-thiazole
Step 1 of 1: thiamine phosphate synthase (EC 2.5.1.3). Genes: thiE (SAMN04515668_4328, A0A1I6B9S3)
  4-methyl-5-(2-phosphooxyethyl)-thiazole + 4-amino-2-methyl-5-(diphosphooxymethyl)pyrimidine + H(+) = thiamine phosphate + diphosphate [RHEA:22328]
  2-(2-carboxy-4-methylthiazol-5-yl)ethyl phosphate + 4-amino-2-methyl-5-(diphosphooxymethyl)pyrimidine + 2 H(+) = thiamine phosphate + CO2 + diphosphate [RHEA:47848]
  2-[(2R,5Z)-2-carboxy-4-methylthiazol-5(2H)-ylidene]ethyl phosphate + 4-amino-2-methyl-5-(diphosphooxymethyl)pyrimidine + 2 H(+) = thiamine phosphate + CO2 + diphosphate [RHEA:47844]

Sub-pathway: thiamine diphosphate from thiamine phosphate
Step 1 of 1: thiamine-phosphate kinase (EC 2.7.4.16). Genes: thiL (SAMN04515668_1229, A0A1I5V7Y3)
  thiamine phosphate + ATP = thiamine diphosphate + ADP [RHEA:15913]

Not placed at a step:
Member: phosphomethylpyrimidine synthase (EC 4.1.99.17). Genes: thiC (SAMN04515668_4330, A0A1I6B9U4)
  5-amino-1-(5-phospho-beta-D-ribosyl)imidazole + S-adenosyl-L-methionine = 4-amino-2-methyl-5-(phosphooxymethyl)pyrimidine + CO + 5'-deoxyadenosine + formate + L-methionine + 3 H(+) [RHEA:24840]
Member: thiazole synthase (EC 2.8.1.10). Genes: thiG (SAMN04515668_4327, A0A1I6B9P7)
  [ThiS sulfur-carrier protein]-C-terminal-Gly-aminoethanethioate + 2-iminoacetate + 1-deoxy-D-xylulose 5-phosphate = [ThiS sulfur-carrier protein]-C-terminal Gly-Gly + 2-[(2R,5Z)-2-carboxy-4-methylthiazol-5(2H)-ylidene]ethyl phosphate + 2 H2O + H(+) [RHEA:26297]

Pathway: thiamine diphosphate biosynthesis (cofactor biosynthesis) in Hymenobacter arizonensis.
